MapMan bin: Protein modification > targeting peptide maturation > mitochondrion > preprotein processing peptidase (ATP23)
Species: Spirodela polyrhiza
Database: MapMan bin assignment (PLAZA 5.0)
Identifier: 18.11.2.5
Parent bin: Protein modification > targeting peptide maturation > mitochondrion

Genes assigned to this bin (1):
- Spipo4G0036200
